Acetyl-CoA biosynthesis in [Clostridium] cellulosi

Class: Metabolic intermediate biosynthesis. Proteins placed by automatic annotation (unreviewed entries).

Sub-pathway: acetyl-CoA from acetate
Step 1 of 2: acetate kinase (EC 2.7.2.1). Genes: ackA (CCDG5_1358, A0A078KPM4)
  acetate + ATP = acetyl phosphate + ADP [RHEA:11352]
